EMBL GEMs Siphonobacter aquaeclarae DSM 21668: Glyoxylate and dicarboxylate metabolism
Organism: Siphonobacter aquaeclarae DSM 21668
3 reactions and 2 genes.
The model file names no subsystems; reactions are grouped by the subsystem or pathway that their identifiers have in BiGG, VMH, KEGG or MetaCyc, so a group may be only a fragment of its pathway.

1. Glycolate oxidase, EC 1.1.3.15
   Glycolate + O2 => Glyoxylate + Hydrogen peroxide  (cytosol)

2. Glyoxylate oxidase
   Glyoxylate + H2O + NAD+ => 2 H+ + NADH + Oxalate  (cytosol)
   Genes: WP_093199711.1

3. Glycine oxidase, EC 1.4.3.19, 1.4.3.3
   Glycine + H2O + O2 => Glyoxylate + Hydrogen peroxide + Ammonium  (cytosol)
   Genes: WP_093201914.1

Genes: WP_093199711.1, WP_093201914.1